Organism: Mucilaginibacter achroorhodeus. Proteins placed by automatic annotation (unreviewed entries).

Sub-pathway: thiamine diphosphate from thiamine phosphate
Step 1 of 1: thiamine-phosphate kinase (EC 2.7.4.16). Genes: thiL (FPZ42_17570, A0A563U1H0)
  thiamine phosphate + ATP = thiamine diphosphate + ADP [RHEA:15913]

Pathway: thiamine diphosphate biosynthesis (cofactor biosynthesis) in Mucilaginibacter achroorhodeus.
